Organism: Homo sapiens
Modification: phosphorylation
Evidence: text mining, prediction, high-throughput screens or automatic expansion of pathway diagrams; not curated as such by hand; the effect may be indirect

Proteins and sites reported downstream:
- APP: Tyr757 [REACH, Sparser; PMID 32751526]

Upstream protein: APBB1
Protein name: Amyloid beta precursor protein binding family B member 1